DTTP biosynthesis in Palaeococcus pacificus DY20341

Class: Pyrimidine metabolism. Proteins placed by automatic annotation (unreviewed entries).

Member: thymidylate synthase (FAD) (EC 2.1.1.148). Genes: thyX (PAP_01565, A0A075LR36)
  dUMP + (6R)-5,10-methylene-5,6,7,8-tetrahydrofolate + NADPH + H(+) = dTMP + (6S)-5,6,7,8-tetrahydrofolate + NADP(+) [RHEA:29043]
